Organism: Candidatus Manganitrophus noduliformans. Proteins placed by automatic annotation (unreviewed entries).

Sub-pathway: L-leucine from 3-methyl-2-oxobutanoate
Step 1 of 4: 2-isopropylmalate synthase (EC 2.3.3.13). Genes: leuA (MNODULE_01080, A0A7X6DLF1)
  3-methyl-2-oxobutanoate + acetyl-CoA + H2O = (2S)-2-isopropylmalate + CoA + H(+) [RHEA:21524]
Step 2 of 4: 3-isopropylmalate dehydratase (EC 4.2.1.33). Genes: leuC (MNODULE_17630, A0A7X6DSK0), leuD (MNODULE_17635, A0A7X6ICI2)
  (2R,3S)-3-isopropylmalate = (2S)-2-isopropylmalate [RHEA:32287]
Step 3 of 4: 3-isopropylmalate dehydrogenase (EC 1.1.1.85). Genes: leuB (MNODULE_01075, A0A7X6DLE7)
  (2R,3S)-3-isopropylmalate + NAD(+) = 4-methyl-2-oxopentanoate + CO2 + NADH [RHEA:32271]
Step 4 of 4: branched-chain-amino-acid transaminase (EC 2.6.1.42). Genes: ilvE (MNODULE_04090, A0A7X6IA27)
  L-valine + 2-oxoglutarate = 3-methyl-2-oxobutanoate + L-glutamate [RHEA:24813]
  L-leucine + 2-oxoglutarate = 4-methyl-2-oxopentanoate + L-glutamate [RHEA:18321]
  L-isoleucine + 2-oxoglutarate = (S)-3-methyl-2-oxopentanoate + L-glutamate [RHEA:24801]

Pathway: L-leucine biosynthesis (amino-acid biosynthesis) in Candidatus Manganitrophus noduliformans.
